# Protein translocation > peroxisome > importomer translocation system > receptor export system > Pex1-Pex6 subcomplex > component Pex1

Organism: Helianthus annuus
Source: MapMan bin assignment (PLAZA 5.0)

Genes assigned to this bin (1):
- HanXRQChr02g0040551

Identifier: 23.4.1.5.1.1
Parent bin: Protein translocation > peroxisome > importomer translocation system > receptor export system > Pex1-Pex6 subcomplex
